Molybdopterin biosynthesis in Salix brachista

Class: Cofactor biosynthesis. Proteins placed by automatic annotation (unreviewed entries).

Member: molybdopterin molybdotransferase (EC 2.10.1.1); molybdopterin adenylyltransferase (EC 2.7.7.75). Genes: DKX38_014736 (A0A5N5LGJ6)
  adenylyl-molybdopterin + molybdate = Mo-molybdopterin + AMP + H(+) [RHEA:35047]
  molybdopterin + ATP + H(+) = adenylyl-molybdopterin + diphosphate [RHEA:31331]
Member: molybdopterin-synthase adenylyltransferase (EC 2.7.7.80); molybdopterin synthase sulfurtransferase (EC 2.8.1.11). Genes: MOCS3 (DKX38_025472, A0A5N5JUJ6)
  [molybdopterin-synthase sulfur-carrier protein]-C-terminal Gly-Gly + ATP + H(+) = [molybdopterin-synthase sulfur-carrier protein]-C-terminal Gly-Gly-AMP + diphosphate [RHEA:43616]
  [molybdopterin-synthase sulfur-carrier protein]-C-terminal Gly-Gly-AMP + S-sulfanyl-L-cysteinyl-[cysteine desulfurase] + AH2 = [molybdopterin-synthase sulfur-carrier protein]-C-terminal-Gly-aminoethanethioate + L-cysteinyl-[cysteine desulfurase] + A + AMP + 2 H(+) [RHEA:48612]
Member: GTP 3',8-cyclase (EC 4.1.99.22). Genes: DKX38_013725 (A0A5N5LF57)
  GTP + AH2 + S-adenosyl-L-methionine = (8S)-3',8-cyclo-7,8-dihydroguanosine 5'-triphosphate + 5'-deoxyadenosine + L-methionine + A + H(+) [RHEA:49576]
Member: cyclic pyranopterin monophosphate synthase (EC 4.6.1.17). Genes: DKX38_021056 (A0A5N5K6U8)
  (8S)-3',8-cyclo-7,8-dihydroguanosine 5'-triphosphate = cyclic pyranopterin phosphate + diphosphate [RHEA:49580]
Other members. Genes: DKX38_029513 (A0A5N5J490)
